A KEGG organism pathway
Organism: Aethina tumida (small hive beetle) (Eukaryotes > Animals > Insects > Coleoptera)
Genes are placed on KEGG's reference pathway by orthology. The organism may not use every step.

[Genes]
Spt-I (109602598): serine palmitoyltransferase 1 [K00654; EC 2.3.1.50]
lace (109607075): serine palmitoyltransferase 2 [K00654; EC 2.3.1.50]
109597313: ceramide glucosyltransferase [K00720; EC 2.4.1.80]
109595666: putative glucosylceramidase 4 [K01201; EC 3.2.1.45]
109597834: putative glucosylceramidase 4 [K01201; EC 3.2.1.45]
109605797: lysosomal acid glucosylceramidase [K01201; EC 3.2.1.45]
109607103: putative glucosylceramidase 4 [K01201; EC 3.2.1.45]
109608627: putative glucosylceramidase 4 [K01201; EC 3.2.1.45]
126266228: putative glucosylceramidase 4 [K01201; EC 3.2.1.45]
109605590: furin-like protease 1 isoform X1 [K01349; EC 3.4.21.75]
109597813: bleomycin hydrolase isoform X1 [K01372; EC 3.4.22.40]
109597624: probable serine/threonine-protein phosphatase PP2A regulatory subunit [K03456]
Pp2A-29B (109602794): serine/threonine-protein phosphatase 2A 65 kDa regulatory subunit A alpha isoform isoform X1 [K03456]
tws (109596531): serine/threonine-protein phosphatase 2A regulatory subunit B [K04354]
mts (109604044): serine/threonine-protein phosphatase 2A catalytic subunit beta isoform [K04382; EC 3.1.3.16]
109601148: 3-ketodihydrosphingosine reductase [K04708; EC 1.1.1.102]
109596754: hemocyte protein-glutamine gamma-glutamyltransferase-like [K05619; EC 2.3.2.13]
109597868: annulin [K05619; EC 2.3.2.13]
109597873: hemocyte protein-glutamine gamma-glutamyltransferase-like [K05619; EC 2.3.2.13]
pyd (109608436): tight junction protein 1 [K05701]
Col4a1 (109599744): collagen alpha-1(IV) chain [K06237]
vkg (109604061): collagen alpha-2(IV) chain [K06237]
109606421: collagen alpha-2(IV) chain [K06237]
109599371: CLIP domain-containing serine protease HP8-like [K08664; EC 3.4.21.-]
109602337: long-chain fatty acid transport protein 4-like [K08745; EC 6.2.1.-]
Fatp3 (109609521): long-chain fatty acid transport protein 4 [K08745; EC 6.2.1.-]
109594942: elongation of very long chain fatty acids protein 4 isoform X1 [K10249; EC 2.3.1.199]
109597466: serine/threonine-protein phosphatase 2A regulatory subunit B'' subunit gamma-like isoform X1 [K11583]
109594825: non-lysosomal glucosylceramidase [K17108; EC 3.2.1.45]
109606961: kazrin [K28344]

This pathway is Cornified envelope formation - Aethina tumida (small hive beetle).
KEGG pathway atd04382
Class: Organismal Systems > Development and regeneration
